5-methoxycarbonylmethyl-2-thiouridine-tRNA biosynthesis in Drosophila kikkawai

Class: tRNA modification. Proteins placed by automatic annotation (unreviewed entries).

Member: tRNA carboxymethyluridine synthase (EC 2.3.1.311). Genes: Elp3 (A0A6P4IUZ7)
  uridine(34) in tRNA + acetyl-CoA + S-adenosyl-L-methionine + H2O = 5-(carboxymethyl)uridine(34) in tRNA + 5'-deoxyadenosine + L-methionine + CoA + 2 H(+) [RHEA:61020]
Other members. Genes: Uba4 (A0A6P4I2Z0), Elp1 (A0A6P4I3Q9), Elp6 (A0A6P4ICL0), Ctu1 (A0A6P4IG17), Elp2 (A0A6P4IHL0), Elp5 (A0A6P4IJW5), Elp4 (A0A6P4ISX6), Ctu2 (A0A6P4IXR9), Urm1 (A0A6P4IXZ9)
